One subsystem of AGORA2 Eubacterium biforme DSM 3989, a genome-scale metabolic model of Eubacterium biforme DSM 3989, version 2.01: 108 reactions and 12 genes.

- 2 Phosphatidylglycerol (ditetradecanoyl, n-C14:0) ⇌ cardiolipin (tetratetradecanoyl, n-C14:0) + Glycerol in the cytosol. myristoyl-cardiolipin synthase (EC 2.7.8.-), encoded by 518637.5.peg.171 or 518637.5.peg.978.
- 2 Phosphatidylglycerol (dihexadecanoyl, n-C16:0) ⇌ cardiolipin (tetrahexadecanoyl, n-C16:0) + Glycerol in the cytosol. palmitoyl-cardiolipin synthase (EC 2.7.8.-), encoded by 518637.5.peg.171 or 518637.5.peg.978.
- 2 Phosphatidylglycerol (dioctadecanoyl, n-C18:0) ⇌ cardiolipin (tetraoctadecanoyl, n-C18:0) + Glycerol in the cytosol. stearoyl-cardiolipin synthase (EC 2.7.8.-), encoded by 518637.5.peg.171 or 518637.5.peg.978.
- 2 Phosphatidylglycerol (12-methyl-tetradecanoyl, anteiso-C15) ⇌ cardiolipin (12-methyl-tetradecanoyl, anteiso-C15) + Glycerol in the cytosol. anteisopentadecanoyl-cardiolipin synthase (EC 2.7.8.-), encoded by 518637.5.peg.171 or 518637.5.peg.978.
- 2 Phosphatidylglycerol (14-methyl-hexadecanoyl, anteiso-C17) ⇌ cardiolipin (14-methyl-hexadecanoyl, anteiso-C17) + Glycerol in the cytosol. anteisoheptadecanoyl-cardiolipin synthase (EC 2.7.8.-), encoded by 518637.5.peg.171 or 518637.5.peg.978.
- 2 Phosphatidylglycerol (12-methyltridecanoyl, iso-C14) ⇌ cardiolipin (12-methyl-tridecanoyl, iso-C14) + Glycerol in the cytosol. isotetradecanoyl-cardiolipin synthase (EC 2.7.8.-), encoded by 518637.5.peg.171 or 518637.5.peg.978.
- 2 Phosphatidylglycerol (13-methyltetradecanoyl, iso-C15) ⇌ cardiolipin (13-methyl-tetradecanoyl, iso-C15) + Glycerol in the cytosol. isopentadecanoyl-cardiolipin synthase (EC 2.7.8.-), encoded by 518637.5.peg.171 or 518637.5.peg.978.
- 2 Phosphatidylglycerol (14-methylpentadecanoyl, iso-C16) ⇌ cardiolipin (14-methyl-pentadecanoyl, iso-C16) + Glycerol in the cytosol. isohexadecanoyl-cardiolipin synthase (EC 2.7.8.-), encoded by 518637.5.peg.171 or 518637.5.peg.978.
- 2 Phosphatidylglycerol (15-methyl-hexadecanoyl, iso-C17) ⇌ cardiolipin (15-methyl-hexadecanoyl, iso-C17) + Glycerol in the cytosol. isoheptadecanoyl-cardiolipin synthase (EC 2.7.8.-), encoded by 518637.5.peg.171 or 518637.5.peg.978.
- Glycerol + NAD+ → glycerone + H+ + NADH in the cytosol. Glycerol dehydrogenase (EC 1.1.1.6), encoded by 518637.5.peg.1636.
- ATP + Glycerol → ADP + Glycerol 3-phosphate + H+ in the cytosol. Glycerol Kinase (EC 2.7.1.30), encoded by 518637.5.peg.298.
- Dodecanoyl-ACP (n-C12:0ACP) + Glycerol 3-phosphate → 1-acyl-sn-glycerol 3-phosphate(2-) + acyl carrier protein in the cytosol. glycerol-3-phosphate acyltransferase (C12:0) (EC 2.3.1.15), encoded by 518637.5.peg.704.
- 1-acyl-sn-glycerol 3-phosphate(2-) + H2O → laurate + Glycerol 3-phosphate + H+ in the cytosol. Lysophospholipase L1 (2-acylglycerophosphotidate, n-C12:0) (EC 3.1.1.5), encoded by 518637.5.peg.1608 or 518637.5.peg.733.
- Glycerol 3-phosphate + Myristoyl-ACP (n-C14:0ACP) → 1-tetradecanoyl-sn-glycerol 3-phosphate + acyl carrier protein in the cytosol. glycerol-3-phosphate acyltransferase (C14:0) (EC 2.3.1.15), encoded by 518637.5.peg.704.
- 1-tetradecanoyl-sn-glycerol 3-phosphate + H2O → Glycerol 3-phosphate + H+ + tetradecanoate (n-C14:0) in the cytosol. Lysophospholipase L1 (2-acylglycerophosphotidate, n-C14:0) (EC 3.1.1.5), encoded by 518637.5.peg.1608 or 518637.5.peg.733.
- Glycerol 3-phosphate + cis-tetradec-7-enoyl-[acyl-carrier protein] (n-C14:1) → 1-tetradec-7-enoyl-sn-glycerol 3-phosphate + acyl carrier protein in the cytosol. glycerol-3-phosphate acyltransferase (C14:1) (EC 2.3.1.15), encoded by 518637.5.peg.704.
- 1-tetradec-7-enoyl-sn-glycerol 3-phosphate + H2O → Glycerol 3-phosphate + H+ + tetradecenoate (n-C14:1) in the cytosol. Lysophospholipase L1 (2-acylglycerophosphotidate, n-C14:1) (EC 3.1.1.5), encoded by 518637.5.peg.1608 or 518637.5.peg.733.
- Glycerol 3-phosphate + Palmitoyl-ACP (n-C16:0ACP) → 1-hexadecanoyl-sn-glycerol 3-phosphate + acyl carrier protein in the cytosol. glycerol-3-phosphate acyltransferase (C16:0) (EC 2.3.1.15), encoded by 518637.5.peg.704.
- 1-hexadecanoyl-sn-glycerol 3-phosphate + H2O → Glycerol 3-phosphate + H+ + Hexadecanoate (n-C16:0) in the cytosol. Lysophospholipase L1 (2-acylglycerophosphotidate, n-C16:0) (EC 3.1.1.5), encoded by 518637.5.peg.1608 or 518637.5.peg.733.
- Glycerol 3-phosphate + cis-hexadec-9-enoyl-[acyl-carrier protein] (n-C16:1) → 1-hexadec-9-enoyl-sn-glycerol 3-phosphate + acyl carrier protein in the cytosol. glycerol-3-phosphate acyltransferase (C16:1) (EC 2.3.1.15), encoded by 518637.5.peg.704.
- 1-hexadec-9-enoyl-sn-glycerol 3-phosphate + H2O → Glycerol 3-phosphate + H+ + Hexadecenoate (n-C16:1) in the cytosol. Lysophospholipase L1 (2-acylglycerophosphotidate, n-C16:1) (EC 3.1.1.5), encoded by 518637.5.peg.1608 or 518637.5.peg.733.
- Glycerol 3-phosphate + Octadecanoyl-ACP (n-C18:0ACP) → 1-octadecanoyl-sn-glycerol 3-phosphate + acyl carrier protein in the cytosol. glycerol-3-phosphate acyltransferase (C18:0) (EC 2.3.1.15), encoded by 518637.5.peg.704.
- 1-octadecanoyl-sn-glycerol 3-phosphate + H2O → Glycerol 3-phosphate + H+ + octadecanoate (n-C18:0) in the cytosol. Lysophospholipase L1 (2-acylglycerophosphotidate, n-C18:0) (EC 3.1.1.5), encoded by 518637.5.peg.1608 or 518637.5.peg.733.
- Glycerol 3-phosphate + cis-octadec-11-enoyl-[acyl-carrier protein] (n-C18:1) → 1-octadec-11-enoyl-sn-glycerol 3-phosphate + acyl carrier protein in the cytosol. glycerol-3-phosphate acyltransferase (C18:1) (EC 2.3.1.15), encoded by 518637.5.peg.704.
- 1-octadec-11-enoyl-sn-glycerol 3-phosphate + H2O → Glycerol 3-phosphate + H+ + octadecenoate (n-C18:1) in the cytosol. Lysophospholipase L1 (2-acylglycerophosphotidate, n-C18:1) (EC 3.1.1.5), encoded by 518637.5.peg.1608 or 518637.5.peg.733.
- fa4coa,Anteiso-C15:0 CoA Anteisopentadecanoyl-CoA + Glycerol 3-phosphate + H+ → 1-anteisopentadecanoyl-sn-glycerol 3-phosphate (12-methyl-tetradecanoyl, anteiso-C15) + CoA in the cytosol. anteisopentadecanoyl-glycerol-3-phosphate O-acyltransferase (EC 2.3.1.15), encoded by 518637.5.peg.704.
- fa12coa,Anteiso-C17:0 CoA Anteisoheptadecanoyl-CoA + Glycerol 3-phosphate → 1-anteisoheptadecanoyl-sn-glycerol 3-phosphate (14-methyl-hexadecanoyl, anteiso-C17) + CoA in the cytosol. anteisoheptadecanoyl-glycerol-3-phosphate O-acyltransferase (EC 2.3.1.15), encoded by 518637.5.peg.704.
- Glycerol 3-phosphate + H+ + fa1coa,Iso-C14:0 CoA Isotetradecanoyl-CoA → 1-isotetradecanoyl-sn-glycerol 3-phosphate (12-methyl-tridecanoyl, iso-C14) + CoA in the cytosol. isotetradecanoyl-glycerol-3-phosphate O-acyltransferase (EC 2.3.1.15), encoded by 518637.5.peg.704.
- Glycerol 3-phosphate + H+ + fa3coa,Iso-C15:0 CoA Isopentadecanoyl-CoA → 1-isopentadecanoyl-sn-glycerol 3-phosphate (13-methyl-tetradecanoyl, iso-C15) + CoA in the cytosol. isopentadecanoyl-glycerol-3-phosphate O-acyltransferase (EC 2.3.1.15), encoded by 518637.5.peg.704.
- Glycerol 3-phosphate + H+ + fa6coa,Iso-C16:0 CoA Isohexadecanoyl-CoA → 1-isohexadecanoyl-sn-glycerol 3-phosphate (14-methyl-pentadecanoyl, iso-C16) + CoA in the cytosol. isohexadecanoyl-glycerol-3-phosphate O-acyltransferase (EC 2.3.1.15), encoded by 518637.5.peg.704.
- Glycerol 3-phosphate + fa11coa, Iso-C17:0 CoA Isoheptadecanoyl-CoA → 1-isoheptadecanoyl-sn-glycerol 3-phosphate (15-methyl-hexadecanoyl, iso-C17) + CoA in the cytosol. isoheptadecanoyl-glycerol-3-phosphate O-acyltransferase (EC 2.3.1.15), encoded by 518637.5.peg.704.
- CTP + Glycerol 3-phosphate + H+ → CDPglycerol + Diphosphate in the cytosol. glycerol-3-phosphate cytidylyltransferase (EC 2.7.7.39), encoded by 518637.5.peg.1749.
- Glycerol 3-phosphate + NAD+ ⇌ Dihydroxyacetone phosphate + H+ + NADH in the cytosol. Glycerol-3-Phosphate Dehydrogenase (NAD) (EC 1.1.1.94), encoded by 518637.5.peg.1001.
- Glycerol 3-phosphate + NADP+ → Dihydroxyacetone phosphate + H+ + NADPH in the cytosol. glycerol-3-phosphate dehydrogenase (NADP) (EC 1.1.1.94), encoded by 518637.5.peg.1001.
- CDP-1,2-didodecanoylglycerol + Glycerol 3-phosphate → CMP + H+ + Phosphatidylglycerophosphate (didodecanoyl, n-C12:0) in the cytosol. Phosphatidylglycerol synthase (n-C12:0) (EC 2.7.8.5), encoded by 518637.5.peg.922.
- CDP-1,2-ditetradecanoylglycerol + Glycerol 3-phosphate → CMP + H+ + Phosphatidylglycerophosphate (ditetradecanoyl, n-C14:0) in the cytosol. Phosphatidylglycerol synthase (n-C14:0) (EC 2.7.8.5), encoded by 518637.5.peg.922.
- CDP-1,2-ditetradec-7-enoylglycerol + Glycerol 3-phosphate → CMP + H+ + Phosphatidylglycerophosphate (ditetradec-7-enoyl, n-C14:1) in the cytosol. Phosphatidylglycerol synthase (n-C14:1) (EC 2.7.8.5), encoded by 518637.5.peg.922.
- CDP-1,2-dihexadecanoylglycerol + Glycerol 3-phosphate → CMP + H+ + Phosphatidylglycerophosphate (dihexadecanoyl, n-C16:0) in the cytosol. Phosphatidylglycerol synthase (n-C16:0) (EC 2.7.8.5), encoded by 518637.5.peg.922.
- CDP-1,2-dihexadec-9-enoylglycerol + Glycerol 3-phosphate → CMP + H+ + Phosphatidylglycerophosphate (dihexadec-9-enoyl, n-C16:1) in the cytosol. Phosphatidylglycerol synthase (n-C16:1) (EC 2.7.8.5), encoded by 518637.5.peg.922.
- CDP-1,2-dioctadecanoylglycerol + Glycerol 3-phosphate → CMP + H+ + Phosphatidylglycerophosphate (dioctadecanoyl, n-C18:0) in the cytosol. Phosphatidylglycerol synthase (n-C18:0) (EC 2.7.8.5), encoded by 518637.5.peg.922.
- CDP-1,2-dioctadec-11-enoylglycerol + Glycerol 3-phosphate → CMP + H+ + Phosphatidylglycerophosphate (dioctadec-11-enoyl, n-C18:1) in the cytosol. Phosphatidylglycerol synthase (n-C18:1) (EC 2.7.8.5), encoded by 518637.5.peg.922.
- CDP-1,2-dianteisopentadecanoylglycerol (12-methyl-tetradecanoyl, anteiso-C15) + Glycerol 3-phosphate → CMP + H+ + Phosphatidylglycerophosphate (12-methyl-tetradecanoyl, anteiso-C15) in the cytosol. anteisopentadecanoyl-CDPdiacylglycerolsn-glycerol-3-phosphate 3-phosphatidyltransferase (EC 2.7.8.5), encoded by 518637.5.peg.922.
- CDP-1,2-dianteisoheptadecanoylglycerol (14-methyl-hexadecanoyl, anteiso-C17) + Glycerol 3-phosphate → CMP + H+ + Phosphatidylglycerophosphate (14-methyl-hexadecanoyl, anteiso-C17) in the cytosol. anteisoheptadecanoyl-CDPdiacylglycerolsn-glycerol-3-phosphate 3-phosphatidyltransferase (EC 2.7.8.5), encoded by 518637.5.peg.922.
- CDP-1,2-diisotetradecanoylglycerol (12-methyl-tridecanoyl, iso-C14) + Glycerol 3-phosphate → CMP + H+ + Phosphatidylglycerophosphate (12-methyltridecanoyl, iso-C14) in the cytosol. isotetradecanoyl-CDPdiacylglycerolsn-glycerol-3-phosphate 3-phosphatidyltransferase (EC 2.7.8.5), encoded by 518637.5.peg.922.
- CDP-1,2-diisopentadecanoylglycerol (13-methyl-tetradecanoyl, iso-C15) + Glycerol 3-phosphate → CMP + H+ + Phosphatidylglycerophosphate (13-methyltetradecanoyl, iso-C15) in the cytosol. isopentadecanoyl-CDPdiacylglycerolsn-glycerol-3-phosphate 3-phosphatidyltransferase (EC 2.7.8.5), encoded by 518637.5.peg.922.
- CDP-1,2-diisohexadecanoylglycerol (14-methyl-pentadecanoyl, iso-C16) + Glycerol 3-phosphate → CMP + H+ + Phosphatidylglycerophosphate (14-methylpentadecanoyl, iso-C16) in the cytosol. isohexadecanoyl-CDPdiacylglycerolsn-glycerol-3-phosphate 3-phosphatidyltransferase (EC 2.7.8.5), encoded by 518637.5.peg.922.
- CDP-1,2-diisoheptadecanoylglycerol (15-methyl-hexadecanoyl, iso-C17) + Glycerol 3-phosphate → CMP + H+ + Phosphatidylglycerophosphate (15-methyl-hexadecanoyl, iso-C17) in the cytosol. isoheptadecanoyl-CDPdiacylglycerolsn-glycerol-3-phosphate 3-phosphatidyltransferase (EC 2.7.8.5), encoded by 518637.5.peg.922.
- 1,2-Diacyl-sn-glycerol (didodecanoyl, n-C12:0) + ATP → ADP + H+ + 1,2-didodecanoyl-sn-glycerol 3-phosphate in the cytosol. diacylglycerol kinase (n-C12:0) (EC 2.7.1.107), encoded by 518637.5.peg.1189.
- CTP + H+ + 1,2-didodecanoyl-sn-glycerol 3-phosphate → CDP-1,2-didodecanoylglycerol + Diphosphate in the cytosol. CDP-diacylglycerol synthetase (n-C12:0) (EC 2.7.7.41), encoded by 518637.5.peg.1929.
- 1,2-Diacyl-sn-glycerol (ditetradecanoyl, n-C14:0) + ATP → ADP + H+ + 1,2-ditetradecanoyl-sn-glycerol 3-phosphate in the cytosol. diacylglycerol kinase (n-C14:0) (EC 2.7.1.107), encoded by 518637.5.peg.1189.
- CTP + H+ + 1,2-ditetradecanoyl-sn-glycerol 3-phosphate → CDP-1,2-ditetradecanoylglycerol + Diphosphate in the cytosol. CDP-diacylglycerol synthetase (n-C14:0) (EC 2.7.7.41), encoded by 518637.5.peg.1929.
- 1,2-Diacyl-sn-glycerol (ditetradec-7-enoyl, n-C14:1) + ATP → ADP + H+ + 1,2-ditetradec-7-enoyl-sn-glycerol 3-phosphate in the cytosol. diacylglycerol kinase (n-C14:1) (EC 2.7.1.107), encoded by 518637.5.peg.1189.
- CTP + H+ + 1,2-ditetradec-7-enoyl-sn-glycerol 3-phosphate → CDP-1,2-ditetradec-7-enoylglycerol + Diphosphate in the cytosol. CDP-diacylglycerol synthetase (n-C14:1) (EC 2.7.7.41), encoded by 518637.5.peg.1929.
- 1,2-Diacyl-sn-glycerol (dihexadecanoyl, n-C16:0) + ATP → ADP + H+ + 1,2-dihexadecanoyl-sn-glycerol 3-phosphate in the cytosol. diacylglycerol kinase (n-C16:0) (EC 2.7.1.107), encoded by 518637.5.peg.1189.
- CTP + H+ + 1,2-dihexadecanoyl-sn-glycerol 3-phosphate → CDP-1,2-dihexadecanoylglycerol + Diphosphate in the cytosol. CDP-diacylglycerol synthetase (n-C16:0) (EC 2.7.7.41), encoded by 518637.5.peg.1929.
- 1,2-Diacyl-sn-glycerol (dihexadec-9-enoyl, n-C16:1) + ATP → ADP + H+ + 1,2-dihexadec-9-enoyl-sn-glycerol 3-phosphate in the cytosol. diacylglycerol kinase (n-C16:1) (EC 2.7.1.107), encoded by 518637.5.peg.1189.
- CTP + H+ + 1,2-dihexadec-9-enoyl-sn-glycerol 3-phosphate → CDP-1,2-dihexadec-9-enoylglycerol + Diphosphate in the cytosol. CDP-diacylglycerol synthetase (n-C16:1) (EC 2.7.7.41), encoded by 518637.5.peg.1929.
- 1,2-Diacyl-sn-glycerol (dioctadecanoyl, n-C18:0) + ATP → ADP + H+ + 1,2-dioctadecanoyl-sn-glycerol 3-phosphate in the cytosol. diacylglycerol kinase (n-C18:0) (EC 2.7.1.107), encoded by 518637.5.peg.1189.
- CTP + H+ + 1,2-dioctadecanoyl-sn-glycerol 3-phosphate → CDP-1,2-dioctadecanoylglycerol + Diphosphate in the cytosol. CDP-diacylglycerol synthetase (n-C18:0) (EC 2.7.7.41), encoded by 518637.5.peg.1929.
- 1,2-Diacyl-sn-glycerol (dioctadec-11-enoyl, n-C18:1) + ATP → ADP + H+ + 1,2-dioctadec-11-enoyl-sn-glycerol 3-phosphate in the cytosol. diacylglycerol kinase (n-C18:1) (EC 2.7.1.107), encoded by 518637.5.peg.1189.
- CTP + H+ + 1,2-dioctadec-11-enoyl-sn-glycerol 3-phosphate → CDP-1,2-dioctadec-11-enoylglycerol + Diphosphate in the cytosol. CDP-diacylglycerol synthetase (n-C18:1) (EC 2.7.7.41), encoded by 518637.5.peg.1929.
- 1,2-Dianteisoheptadecanoyl-sn-glycerol + ATP → ADP + H+ + 1,2-dianteisoheptadecanoyl-sn-glycerol 3-phosphate (14-methyl-hexadecanoyl, anteiso-C17) in the cytosol. anteisoheptadecanoyl-Diacylglycerol kinase (EC 2.7.1.107), encoded by 518637.5.peg.1189.
- CTP + H+ + 1,2-dianteisoheptadecanoyl-sn-glycerol 3-phosphate (14-methyl-hexadecanoyl, anteiso-C17) → CDP-1,2-dianteisoheptadecanoylglycerol (14-methyl-hexadecanoyl, anteiso-C17) + Diphosphate in the cytosol. anteisoheptadecanoyl-phosphatidate cytidylyltransferase (EC 2.7.7.41), encoded by 518637.5.peg.1929.
- 1,2-Dianteisopentadecanoyl-sn-glycerol + ATP → ADP + H+ + 1,2-dianteisopentadecanoyl-sn-glycerol 3-phosphate (12-methyl-tetradecanoyl, anteiso-C15) in the cytosol. anteisopentadecanoyl-Diacylglycerol kinase (EC 2.7.1.107), encoded by 518637.5.peg.1189.
- CTP + H+ + 1,2-dianteisopentadecanoyl-sn-glycerol 3-phosphate (12-methyl-tetradecanoyl, anteiso-C15) → CDP-1,2-dianteisopentadecanoylglycerol (12-methyl-tetradecanoyl, anteiso-C15) + Diphosphate in the cytosol. anteisopentadecanoyl-phosphatidate cytidylyltransferase (EC 2.7.7.41), encoded by 518637.5.peg.1929.
- 1,2-Diisoheptadecanoyl-sn-glycerol + ATP → ADP + H+ + 1,2-diisoheptadecanoyl-sn-glycerol 3-phosphate (15-methyl-hexadecanoyl, iso-C17) in the cytosol. isoheptadecanoyl-Diacylglycerol kinase (EC 2.7.1.107), encoded by 518637.5.peg.1189.
- CTP + H+ + 1,2-diisoheptadecanoyl-sn-glycerol 3-phosphate (15-methyl-hexadecanoyl, iso-C17) → CDP-1,2-diisoheptadecanoylglycerol (15-methyl-hexadecanoyl, iso-C17) + Diphosphate in the cytosol. isoheptadecanoyl-phosphatidate cytidylyltransferase (EC 2.7.7.41), encoded by 518637.5.peg.1929.
- 1,2-Diisohexadecanoyl-sn-glycerol + ATP → ADP + H+ + 1,2-diisohexadecanoyl-sn-glycerol 3-phosphate (14-methyl-pentadecanoyl, iso-C16) in the cytosol. isohexadecanoyl-Diacylglycerol kinase (EC 2.7.1.107), encoded by 518637.5.peg.1189.
- CTP + H+ + 1,2-diisohexadecanoyl-sn-glycerol 3-phosphate (14-methyl-pentadecanoyl, iso-C16) → CDP-1,2-diisohexadecanoylglycerol (14-methyl-pentadecanoyl, iso-C16) + Diphosphate in the cytosol. isohexadecanoyl-phosphatidate cytidylyltransferase (EC 2.7.7.41), encoded by 518637.5.peg.1929.
- 1,2-Diisopentadecanoyl-sn-glycerol + ATP → ADP + H+ + 1,2-diisopentadecanoyl-sn-glycerol 3-phosphate (13-methyl-tetradecanoyl, iso-C15) in the cytosol. isopentadecanoyl-Diacylglycerol kinase (EC 2.7.1.107), encoded by 518637.5.peg.1189.
- CTP + H+ + 1,2-diisopentadecanoyl-sn-glycerol 3-phosphate (13-methyl-tetradecanoyl, iso-C15) → CDP-1,2-diisopentadecanoylglycerol (13-methyl-tetradecanoyl, iso-C15) + Diphosphate in the cytosol. isopentadecanoyl-phosphatidate cytidylyltransferase (EC 2.7.7.41), encoded by 518637.5.peg.1929.
- 1,2-Diisotetradecanoyl-sn-glycerol + ATP → ADP + H+ + 1,2-diisotetradecanoyl-sn-glycerol 3-phosphate (12-methyl-tridecanoyl, iso-C14) in the cytosol. isotetradecanoyl-Diacylglycerol kinase (EC 2.7.1.107), encoded by 518637.5.peg.1189.
- CTP + H+ + 1,2-diisotetradecanoyl-sn-glycerol 3-phosphate (12-methyl-tridecanoyl, iso-C14) → CDP-1,2-diisotetradecanoylglycerol (12-methyl-tridecanoyl, iso-C14) + Diphosphate in the cytosol. isotetradecanoyl-phosphatidate cytidylyltransferase (EC 2.7.7.41), encoded by 518637.5.peg.1929.
- 1-Acyl-sn-glycero-3-phosphoethanolamine (n-C12:0) + H2O → laurate + sn-Glycero-3-phosphoethanolamine + H+ in the cytosol. Lysophospholipase L1 (2-acylglycerophosphoethanolamine, n-C12:0) (EC 3.1.1.5), encoded by 518637.5.peg.1608 or 518637.5.peg.733.
- 1-Acyl-sn-glycero-3-phosphoethanolamine (n-C14:0) + H2O → sn-Glycero-3-phosphoethanolamine + H+ + tetradecanoate (n-C14:0) in the cytosol. Lysophospholipase L1 (2-acylglycerophosphoethanolamine, n-C14:0) (EC 3.1.1.5), encoded by 518637.5.peg.1608 or 518637.5.peg.733.
- 1-Acyl-sn-glycero-3-phosphoethanolamine (n-C14:1) + H2O → sn-Glycero-3-phosphoethanolamine + H+ + tetradecenoate (n-C14:1) in the cytosol. Lysophospholipase L1 (2-acylglycerophosphoethanolamine, n-C14:1) (EC 3.1.1.5), encoded by 518637.5.peg.1608 or 518637.5.peg.733.
- 1-Acyl-sn-glycero-3-phosphoethanolamine (n-C16:0) + H2O → sn-Glycero-3-phosphoethanolamine + H+ + Hexadecanoate (n-C16:0) in the cytosol. Lysophospholipase L1 (2-acylglycerophosphoethanolamine, n-C16:0) (EC 3.1.1.5), encoded by 518637.5.peg.1608 or 518637.5.peg.733.
- 1-Acyl-sn-glycero-3-phosphoethanolamine (n-C16:1) + H2O → sn-Glycero-3-phosphoethanolamine + H+ + Hexadecenoate (n-C16:1) in the cytosol. Lysophospholipase L1 (2-acylglycerophosphoethanolamine, n-C16:1) (EC 3.1.1.5), encoded by 518637.5.peg.1608 or 518637.5.peg.733.
- 1-Acyl-sn-glycero-3-phosphoethanolamine (n-C18:0) + H2O → sn-Glycero-3-phosphoethanolamine + H+ + octadecanoate (n-C18:0) in the cytosol. Lysophospholipase L1 (2-acylglycerophosphoethanolamine, n-C18:0) (EC 3.1.1.5), encoded by 518637.5.peg.1608 or 518637.5.peg.733.
- 1-Acyl-sn-glycero-3-phosphoethanolamine (n-C18:1) + H2O → sn-Glycero-3-phosphoethanolamine + H+ + octadecenoate (n-C18:1) in the cytosol. Lysophospholipase L1 (2-acylglycerophosphoethanolamine, n-C18:1) (EC 3.1.1.5), encoded by 518637.5.peg.1608 or 518637.5.peg.733.
- 1-Acyl-sn-glycero-3-phosphoglycerol (n-C12:0) + H2O → laurate + Glycerophosphoglycerol + H+ in the cytosol. Lysophospholipase L1 (2-acylglycerophosphoglycerol, n-C12:0) (EC 3.1.1.5), encoded by 518637.5.peg.1608 or 518637.5.peg.733.
- 1-Acyl-sn-glycero-3-phosphoglycerol (n-C14:0) + H2O → Glycerophosphoglycerol + H+ + tetradecanoate (n-C14:0) in the cytosol. Lysophospholipase L1 (2-acylglycerophosphoglycerol, n-C14:0) (EC 3.1.1.5), encoded by 518637.5.peg.1608 or 518637.5.peg.733.
- 1-Acyl-sn-glycero-3-phosphoglycerol (n-C14:1) + H2O → Glycerophosphoglycerol + H+ + tetradecenoate (n-C14:1) in the cytosol. Lysophospholipase L1 (2-acylglycerophosphoglycerol, n-C14:1) (EC 3.1.1.5), encoded by 518637.5.peg.1608 or 518637.5.peg.733.
- 1-Acyl-sn-glycero-3-phosphoglycerol (n-C16:0) + H2O → Glycerophosphoglycerol + H+ + Hexadecanoate (n-C16:0) in the cytosol. Lysophospholipase L1 (2-acylglycerophosphoglycerol, n-C16:0) (EC 3.1.1.5), encoded by 518637.5.peg.1608 or 518637.5.peg.733.
- 1-Acyl-sn-glycero-3-phosphoglycerol (n-C16:1) + H2O → Glycerophosphoglycerol + H+ + Hexadecenoate (n-C16:1) in the cytosol. Lysophospholipase L1 (2-acylglycerophosphoglycerol, n-C16:1) (EC 3.1.1.5), encoded by 518637.5.peg.1608 or 518637.5.peg.733.
- 1-Acyl-sn-glycero-3-phosphoglycerol (n-C18:0) + H2O → Glycerophosphoglycerol + H+ + octadecanoate (n-C18:0) in the cytosol. Lysophospholipase L1 (2-acylglycerophosphoglycerol, n-C18:0) (EC 3.1.1.5), encoded by 518637.5.peg.1608 or 518637.5.peg.733.
- 1-Acyl-sn-glycero-3-phosphoglycerol (n-C18:1) + H2O → Glycerophosphoglycerol + H+ + octadecenoate (n-C18:1) in the cytosol. Lysophospholipase L1 (2-acylglycerophosphoglycerol, n-C18:1) (EC 3.1.1.5), encoded by 518637.5.peg.1608 or 518637.5.peg.733.
- 2-dodecanoyl-sn-glycerol 3-phosphate + H2O → laurate + Glycerol 3-phosphate + 2 H+ in the cytosol. Lysophospholipase L2 (2-acylglycerophosphotidate, n-C12:0) (EC 3.1.1.5), encoded by 518637.5.peg.1608 or 518637.5.peg.733.
- 2-tetradecanoyl-sn-glycerol 3-phosphate + H2O → Glycerol 3-phosphate + 2 H+ + tetradecanoate (n-C14:0) in the cytosol. Lysophospholipase L2 (2-acylglycerophosphotidate, n-C14:0) (EC 3.1.1.5), encoded by 518637.5.peg.1608 or 518637.5.peg.733.
- 2-tetradec-7-enoyl-sn-glycerol 3-phosphate + H2O → Glycerol 3-phosphate + 2 H+ + tetradecenoate (n-C14:1) in the cytosol. Lysophospholipase L2 (2-acylglycerophosphotidate, n-C14:1) (EC 3.1.1.5), encoded by 518637.5.peg.1608 or 518637.5.peg.733.
- 2-hexadecanoyl-sn-glycerol 3-phosphate + H2O → Glycerol 3-phosphate + 2 H+ + Hexadecanoate (n-C16:0) in the cytosol. Lysophospholipase L2 (2-acylglycerophosphotidate, n-C16:0) (EC 3.1.1.5), encoded by 518637.5.peg.1608 or 518637.5.peg.733.
- 2-hexadec-9-enoyl-sn-glycerol 3-phosphate + H2O → Glycerol 3-phosphate + 2 H+ + Hexadecenoate (n-C16:1) in the cytosol. Lysophospholipase L2 (2-acylglycerophosphotidate, n-C16:1) (EC 3.1.1.5), encoded by 518637.5.peg.1608 or 518637.5.peg.733.
- 2-octadecanoyl-sn-glycerol 3-phosphate + H2O → Glycerol 3-phosphate + 2 H+ + octadecanoate (n-C18:0) in the cytosol. Lysophospholipase L2 (2-acylglycerophosphotidate, n-C18:0) (EC 3.1.1.5), encoded by 518637.5.peg.1608 or 518637.5.peg.733.
- 2-octadec-11-enoyl-sn-glycerol 3-phosphate + H2O → Glycerol 3-phosphate + 2 H+ + octadecenoate (n-C18:1) in the cytosol. Lysophospholipase L2 (2-acylglycerophosphotidate, n-C18:1) (EC 3.1.1.5), encoded by 518637.5.peg.1608 or 518637.5.peg.733.
- 2-Acyl-sn-glycero-3-phosphoethanolamine (n-C12:0) + H2O → laurate + sn-Glycero-3-phosphoethanolamine + H+ in the cytosol. Lysophospholipase L2 (2-acylglycerophosphoethanolamine, n-C12:0) (EC 3.1.1.5), encoded by 518637.5.peg.1608 or 518637.5.peg.733.
- 2-Acyl-sn-glycero-3-phosphoethanolamine (n-C14:0) + H2O → sn-Glycero-3-phosphoethanolamine + H+ + tetradecanoate (n-C14:0) in the cytosol. Lysophospholipase L2 (2-acylglycerophosphoethanolamine, n-C14:0) (EC 3.1.1.5), encoded by 518637.5.peg.1608 or 518637.5.peg.733.
- 2-Acyl-sn-glycero-3-phosphoethanolamine (n-C14:1) + H2O → sn-Glycero-3-phosphoethanolamine + H+ + tetradecenoate (n-C14:1) in the cytosol. Lysophospholipase L2 (2-acylglycerophosphoethanolamine, n-C14:1) (EC 3.1.1.5), encoded by 518637.5.peg.1608 or 518637.5.peg.733.
- 2-Acyl-sn-glycero-3-phosphoethanolamine (n-C16:0) + H2O → sn-Glycero-3-phosphoethanolamine + H+ + Hexadecanoate (n-C16:0) in the cytosol. Lysophospholipase L2 (2-acylglycerophosphoethanolamine, n-C16:0) (EC 3.1.1.5), encoded by 518637.5.peg.1608 or 518637.5.peg.733.
- 2-Acyl-sn-glycero-3-phosphoethanolamine (n-C16:1) + H2O → sn-Glycero-3-phosphoethanolamine + H+ + Hexadecenoate (n-C16:1) in the cytosol. Lysophospholipase L2 (2-acylglycerophosphoethanolamine, n-C16:1) (EC 3.1.1.5), encoded by 518637.5.peg.1608 or 518637.5.peg.733.
- 2-Acyl-sn-glycero-3-phosphoethanolamine (n-C18:0) + H2O → sn-Glycero-3-phosphoethanolamine + H+ + octadecanoate (n-C18:0) in the cytosol. Lysophospholipase L2 (2-acylglycerophosphoethanolamine, n-C18:0) (EC 3.1.1.5), encoded by 518637.5.peg.1608 or 518637.5.peg.733.
- 2-Acyl-sn-glycero-3-phosphoethanolamine (n-C18:1) + H2O → sn-Glycero-3-phosphoethanolamine + H+ + octadecenoate (n-C18:1) in the cytosol. Lysophospholipase L2 (2-acylglycerophosphoethanolamine, n-C18:1) (EC 3.1.1.5), encoded by 518637.5.peg.1608 or 518637.5.peg.733.
- 2-Acyl-sn-glycero-3-phosphoglycerol (n-C12:0) + H2O → laurate + Glycerophosphoglycerol + H+ in the cytosol. Lysophospholipase L2 (2-acylglycerophosphoglycerol, n-C12:0) (EC 3.1.1.5), encoded by 518637.5.peg.1608 or 518637.5.peg.733.
- 2-Acyl-sn-glycero-3-phosphoglycerol (n-C14:0) + H2O → Glycerophosphoglycerol + H+ + tetradecanoate (n-C14:0) in the cytosol. Lysophospholipase L2 (2-acylglycerophosphoglycerol, n-C14:0) (EC 3.1.1.5), encoded by 518637.5.peg.1608 or 518637.5.peg.733.
- 2-Acyl-sn-glycero-3-phosphoglycerol (n-C14:1) + H2O → Glycerophosphoglycerol + H+ + tetradecenoate (n-C14:1) in the cytosol. Lysophospholipase L2 (2-acylglycerophosphoglycerol, n-C14:1) (EC 3.1.1.5), encoded by 518637.5.peg.1608 or 518637.5.peg.733.
- 2-Acyl-sn-glycero-3-phosphoglycerol (n-C16:0) + H2O → Glycerophosphoglycerol + H+ + Hexadecanoate (n-C16:0) in the cytosol. Lysophospholipase L2 (2-acylglycerophosphoglycerol, n-C16:0) (EC 3.1.1.5), encoded by 518637.5.peg.1608 or 518637.5.peg.733.
- 2-Acyl-sn-glycero-3-phosphoglycerol (n-C16:1) + H2O → Glycerophosphoglycerol + H+ + Hexadecenoate (n-C16:1) in the cytosol. Lysophospholipase L2 (2-acylglycerophosphoglycerol, n-C16:1) (EC 3.1.1.5), encoded by 518637.5.peg.1608 or 518637.5.peg.733.
- 2-Acyl-sn-glycero-3-phosphoglycerol (n-C18:0) + H2O → Glycerophosphoglycerol + H+ + octadecanoate (n-C18:0) in the cytosol. Lysophospholipase L2 (2-acylglycerophosphoglycerol, n-C18:0) (EC 3.1.1.5), encoded by 518637.5.peg.1608 or 518637.5.peg.733.
- 2-Acyl-sn-glycero-3-phosphoglycerol (n-C18:1) + H2O → Glycerophosphoglycerol + H+ + octadecenoate (n-C18:1) in the cytosol. Lysophospholipase L2 (2-acylglycerophosphoglycerol, n-C18:1) (EC 3.1.1.5), encoded by 518637.5.peg.1608 or 518637.5.peg.733.

Subsystem: Glycerophospholipid metabolism